Organism: Ophiocordyceps camponoti-floridani. Proteins placed by automatic annotation (unreviewed entries).

Member: glutamate synthase (NADH) (EC 1.4.1.14). Genes: GQ602_000482 (A0A8H4VGA4)
  2 L-glutamate + NAD(+) = L-glutamine + 2-oxoglutarate + NADH + H(+) [RHEA:13753]

Pathway: nitrogen metabolism (energy metabolism) in Ophiocordyceps camponoti-floridani.
